Galactose metabolism in Virgibacillus chiguensis

Class: Carbohydrate metabolism. Proteins placed by automatic annotation (unreviewed entries).

Member: UDP-glucose--hexose-1-phosphate uridylyltransferase (EC 2.7.7.12). Genes: galT (SAMN05421807_12236, A0A1M5X7S4)
  alpha-D-galactose 1-phosphate + UDP-alpha-D-glucose = alpha-D-glucose 1-phosphate + UDP-alpha-D-galactose [RHEA:13989]
Member: UDP-glucose 4-epimerase (EC 5.1.3.2). Genes: SAMN05421807_1083 (A0A1M5TI17)
  UDP-alpha-D-glucose = UDP-alpha-D-galactose [RHEA:22168]
